Organism: Lonicera japonica
Source: MapMan bin assignment (PLAZA 5.0)

Cargo-receptor (2):
Lj1A206T60, Lj8C185G3

Cargo-receptor docking complex (4):
Lj2C1109G11, Lj5C124G9, Lj9A449G50, Lj9A449T48

Receptor monoubiquitination (5):
Lj1A756G86, Lj2A44T81, Lj3A852T54, Lj8A122T60, Lj8C590G3

Receptor polyubiquitination (3):
Lj2A627G34, Lj5C318G10, Lj5C56G8

Receptor export (4):
Lj1C36T4 Lj4A674G56 Lj4A674T64 Lju432C7G1

MapMan bin: Protein translocation > peroxisome > importomer translocation system
Identifier: 23.4.1
Parent bin: Protein translocation > peroxisome
Child terms with annotated genes: Protein translocation > peroxisome > importomer translocation system > cargo-receptor system (2); Protein translocation > peroxisome > importomer translocation system > cargo-receptor docking complex (4); Protein translocation > peroxisome > importomer translocation system > receptor monoubiquitination system (5); Protein translocation > peroxisome > importomer translocation system > receptor polyubiquitination system (3); Protein translocation > peroxisome > importomer translocation system > receptor export system (4)
